# Protein homeostasis > autophagy > nucleation complexes

Organism: Zostera marina
Source: MapMan bin assignment (PLAZA 5.0)

Protein homeostasis > autophagy > nucleation complexes > phosphatidylinositol 3-kinase component VPS34/PI3K (1):
- Zosma02g25460

Protein homeostasis > autophagy > nucleation complexes > regulatory component VPS30/ATG6 (1):
- Zosma05g06530

Protein homeostasis > autophagy > nucleation complexes > auxiliary ATG6-stability component TRAF1 (2):
Zosma06g23740 Zosma06g24000

Protein homeostasis > autophagy > nucleation complexes > regulatory kinase component VPS15 (2):
- Zosma04g25780
- Zosma01g16780

Protein homeostasis > autophagy > nucleation complexes > complex-I component ATG14 (1):
- Zosma03g33170

Protein homeostasis > autophagy > nucleation complexes > complex-II component VPS38/UVRAG (1):
Zosma01g32870

Identifier: 19.3.2
Parent bin: Protein homeostasis > autophagy
Child terms with annotated genes: Protein homeostasis > autophagy > nucleation complexes > phosphatidylinositol 3-kinase component VPS34/PI3K (1); Protein homeostasis > autophagy > nucleation complexes > regulatory component VPS30/ATG6 (1); Protein homeostasis > autophagy > nucleation complexes > auxiliary ATG6-stability component TRAF1 (2); Protein homeostasis > autophagy > nucleation complexes > regulatory kinase component VPS15 (2); Protein homeostasis > autophagy > nucleation complexes > complex-I component ATG14 (1); Protein homeostasis > autophagy > nucleation complexes > complex-II component VPS38/UVRAG (1)
